Propanoate metabolism in Anaerostipes hadrus ERR1022422
Subsystem of AGORA2 Anaerostipes hadrus ERR1022422, a genome-scale metabolic model of Anaerostipes hadrus ERR1022422, version 2.01. It holds 3 reactions and 6 genes.

reaction | equation | compartment | EC | gene rule | PMID
OBTFL: 2-Oxobutanoate formate lyase | 2-Oxobutanoate + CoA -> Formate + Propanoyl-CoA | cytosol | 2.3.1.54 | ERR1022422.contigs.RAST.CDS.206 or ERR1022422.contigs.RAST.CDS.374 or ERR1022422.contigs.RAST.CDS.1685 or ERR1022422.contigs.RAST.CDS.1954 | -
PTA2: Phosphate acetyltransferase | phosphate + Propanoyl-CoA -> CoA + Propanoyl phosphate | cytosol | 2.3.1.8 | ERR1022422.contigs.RAST.CDS.3100 | -
PPAKr: Propionate kinase | ADP + Propanoyl phosphate <-> ATP + Propionate | cytosol | 2.7.2.1 | ERR1022422.contigs.RAST.CDS.3099 | -